Pentose phosphate pathway in Nocardioides soli

Class: Carbohydrate degradation. Proteins placed by automatic annotation (unreviewed entries).

Sub-pathway: D-glyceraldehyde 3-phosphate and beta-D-fructose 6-phosphate from D-ribose 5-phosphate and D-xylulose 5-phosphate (non-oxidative stage)
Step 2 of 3: transaldolase (EC 2.2.1.2). Genes: tal (FHU40_004474, A0A7W4W0H7)
  D-sedoheptulose 7-phosphate + D-glyceraldehyde 3-phosphate = D-erythrose 4-phosphate + beta-D-fructose 6-phosphate [RHEA:17053]

Sub-pathway: D-ribulose 5-phosphate from D-glucose 6-phosphate (oxidative stage)
Step 1 of 3: glucose-6-phosphate dehydrogenase (NADP(+)) (EC 1.1.1.49); glucose-6-phosphate dehydrogenase [NAD(P)(+)] (EC 1.1.1.363). Genes: zwf (FHU40_002731, A0A7W4VWR3), zwf (FHU40_004472, A0A7W4VZL5), zwf (FHU40_004937, A0A7W4W0D1)
  D-glucose 6-phosphate + NADP(+) = 6-phospho-D-glucono-1,5-lactone + NADPH + H(+) [RHEA:15841]
Step 2 of 3: 6-phosphogluconolactonase (EC 3.1.1.31). Genes: pgl (FHU40_004470, A0A7W4VZF1)
  6-phospho-D-glucono-1,5-lactone + H2O = 6-phospho-D-gluconate + H(+) [RHEA:12556]
